A KEGG organism pathway
Organism: Enhydra lutris kenyoni (northern sea otter) (Eukaryotes > Animals > Mammals > Carnivora)
The steps and any description are KEGG's general ones. This genome's genes are matched to them by orthology.

Interactions and regulation (reference wiring, genes placed by orthology)
  Key: -> activation, -| inhibition, => induced expression, =| repressed expression, --- binding, -+- dissociation, ..> indirect effect, -/- lost interaction, ... state change.
  Dopamine -> DRD2; DRD1; DRD5; DRD3/DRD4
  DRD2 -| 111149999 [TH] (indirect effect)
  DRD5 -> 111153498 [GNAQ]; 111141312 [GNAS]/111141614 [GNAS]/111142441 [GNAL]
  111141312 [GNAS]/111141614 [GNAS]/111142441 [GNAL] -> 111155044 [ADCY5]
  111155044 [ADCY5] -> 3',5'-Cyclic AMP
  3',5'-Cyclic AMP -> 111143399 [PKA]/111162516 [PKA]
  111143399 [PKA]/111162516 [PKA] -> 111147575 [CREB1] group (111147575 [CREB1], 111142901 [ATF2], 111157635 [ATF4], 111138943 [CREB3], 111146280 [CREB3], 111150050 [CREB3], 111151973 [CREB3], 111161856 [CREB3], 111147321 [CREB5], 111152366 [ATF6B]); 111151628 [PPP1R1B]; 111159674 [CACNA1C]/111143738 [CACNA1D]; 111156070 [GRIN2A]/111142166 [GRIN2B]; 111140968 [GRIA1] group (111140968 [GRIA1], 111153762 [GRIA2], 111157250 [GRIA3], 111153760 [GRIA4]) (phosphorylation)
  111143399 [PKA]/111162516 [PKA] -> 111152183 [P38] group (111152183 [P38], 111152267 [P38], 111157625 [P38], 111157628 [P38], 111144860 [JNK], 111154016 [JNK], 111158897 [JNK]) (indirect effect)
  111143399 [PKA]/111162516 [PKA] -| 111149777 [SCN1A] (phosphorylation)
  111152183 [P38] group -> FOS
  111151628 [PPP1R1B] -| 111139288 [PPP1C] group (111139288 [PPP1C], 111144767 [PPP1C], 111149674 [PPP1C], 111156372 [PPP1C])
  111139288 [PPP1C] group -| 111159674 [CACNA1C]/111143738 [CACNA1D]; 111156070 [GRIN2A]/111142166 [GRIN2B]; 111140968 [GRIA1] group (dephosphorylation)
  111153498 [GNAQ] -> 111141432 [PLCB] group (111141432 [PLCB], 111141620 [PLCB], 111150005 [PLCB], 111162302 [PLCB])
  111141432 [PLCB] group -> D-myo-Inositol 1,4,5-trisphosphate; Diacylglycerol
  D-myo-Inositol 1,4,5-trisphosphate -> ITPR1/ITPR2/ITPR3
  Diacylglycerol -> 111158087 [PRKCA]/111162208 [PRKCB]/111139613 [PRKCG]
  111158087 [PRKCA]/111162208 [PRKCB]/111139613 [PRKCG] -> FOS
  DRD1 -> 111153498 [GNAQ]; 111141312 [GNAS]/111141614 [GNAS]/111142441 [GNAL]
  DRD1 --- 111145378 [CALY]
  DRD2 -> 111153448 [SLC6A3]
  DRD2 -> GNAI3 group (GNAI3, GNB5, GNG14, 111143783 [GNAI], 111155312 [GNAI], 111157367 [GNAO], 111154601 [GNB1], 111145586 [GNB2], 111159773 [GNB3], 111148588 [GNB4], 111159618 [GNG2], 111149566 [GNG3], 111160502 [GNG4], 111143000 [GNG5], 111161718 [GNG7], 111160835 [GNG8], 111145828 [GNG10], 111147333 [GNG11], 111142967 [GNG12], 111156207 [GNG13], 111147281 [GNGT1], 111151818 [GNGT2]); the complex of 111159444 [ARRB]/111161165 [ARRB] + PPP2R3A group (PPP2R3A, 111141024 [PPP2C], 111144543 [PPP2C], 111153735 [PPP2R1], 111160772 [PPP2R1], 111144887 [PPP2R2], 111149174 [PPP2R2], 111154409 [PPP2R2], 111156936 [PPP2R2], 111157091 [PPP2R3], 111159912 [PPP2R3], 111147753 [PPP2R5], 111148624 [PPP2R5], 111149986 [PPP2R5], 111150668 [PPP2R5], 111160383 [PPP2R5])
  GNAI3 group -> KCNJ3 group (KCNJ3, KCNJ6, KCNJ9, KCNJ5); 111141432 [PLCB] group
  GNAI3 group -| 111162543 [CACNA1A]/111145672 [CACNA1B]; 111149777 [SCN1A]; 111155044 [ADCY5]
  DRD3/DRD4 -> GNAI3 group
  Calcium cation -> 111148494 [CALM] group (111148494 [CALM], 111153268 [CALM], 111154855 [CALM], 111155835 [CALM], 111158594 [CALM], 111158606 [CALM], 111160633 [CALM]); 111158087 [PRKCA]/111162208 [PRKCB]/111139613 [PRKCG]; 111147575 [CREB1] group
  111148494 [CALM] group -> PPP3CA/111144797 [PPP3C]/111154144 [PPP3C]; 111140840 [CAMK2] group (111140840 [CAMK2], 111145432 [CAMK2], 111153485 [CAMK2], 111156985 [CAMK2])
  PPP3CA/111144797 [PPP3C]/111154144 [PPP3C] -| 111151628 [PPP1R1B]; 111159674 [CACNA1C]/111143738 [CACNA1D] (dephosphorylation)
  PPP2R3A group -| 111148765 [AKT]/111150885 [AKT]/111161374 [AKT] (dephosphorylation)
  111148765 [AKT]/111150885 [AKT]/111161374 [AKT] -| 111139521 [GSK3A]/111149921 [GSK3B] (phosphorylation)
  111139521 [GSK3A]/111149921 [GSK3B] -| 111156070 [GRIN2A]/111142166 [GRIN2B]; the complex of 111142050 [KIF5]/111155551 [KIF5]/111160138 [KIF5] + 111140968 [GRIA1] group (indirect effect)
  111139521 [GSK3A]/111149921 [GSK3B] -> the complex of 111149069 [CLOCK] + BMAL1 (indirect effect)

Genes
  111150422: amine oxidase [flavin-containing] A [K00274; EC 1.4.3.4]
  111150485: amine oxidase [flavin-containing] B [K00274; EC 1.4.3.4]
  111149999: tyrosine 3-monooxygenase isoform X1 [K00501; EC 1.14.16.2]
  111142576: catechol O-methyltransferase isoform X1 [K00545; EC 2.1.1.6]
  111159337: transmembrane O-methyltransferase [K00545; EC 2.1.1.6]
  111157035: aromatic-L-amino-acid decarboxylase isoform X1 [K01593; EC 4.1.1.28, 4.1.1.105]
  111148494: calmodulin-1 isoform X1 [K02183]
  111153268: calmodulin-like protein 4 isoform X1 [K02183]
  111154855: calmodulin-like protein 6 [K02183]
  111155835: calmodulin-2 [K02183]
  111158594: calmodulin-like [K02183]
  111158606: calmodulin-like protein 3 [K02183]
  111160633: calmodulin-3 [K02183]
  111149069: circadian locomoter output cycles protein kaput isoform X1 [K02223; EC 2.3.1.48]
  BMAL1 (111159457): aryl hydrocarbon receptor nuclear translocator-like protein 1 [K02296]
  111158087: protein kinase C alpha type isoform X1 [K02677; EC 2.7.11.13]
  111149921: glycogen synthase kinase-3 beta isoform X1 [K03083; EC 2.7.11.26]
  111153735: serine/threonine-protein phosphatase 2A 65 kDa regulatory subunit A beta isoform isoform X1 [K03456]
  111160772: serine/threonine-protein phosphatase 2A 65 kDa regulatory subunit A alpha isoform isoform X1 [K03456]
  DRD1 (111141234): dopamine receptor D1 [K04144]
  DRD2 (111153852): dopamine receptor D2 [K04145]
  DRD3 (111150975): dopamine receptor D3 [K04146]
  DRD4 (111149948): dopamine receptor D4 [K04147]
  111162543: voltage-dependent calcium channel P/Q type alpha-1A [K04344]
  111143399: cAMP-dependent protein kinase catalytic subunit beta isoform X1 [K04345; EC 2.7.11.11]
  111162516: cAMP-dependent protein kinase catalytic subunit alpha isoform X1 [K04345; EC 2.7.11.11]
  111142967: guanine nucleotide-binding protein G(I)/G(S)/G(O) subunit gamma-12 [K04347]
  GNG14 (111162432): uncharacterized LOC105372280 homolog [K04347]
  111144797: serine/threonine-protein phosphatase 2B catalytic subunit beta isoform isoform X1 [K04348; EC 3.1.3.16]
  111154144: serine/threonine-protein phosphatase 2B catalytic subunit gamma isoform isoform X1 [K04348; EC 3.1.3.16]
  PPP3CA (111154566): serine/threonine-protein phosphatase 2B catalytic subunit alpha isoform isoform X1 [K04348; EC 3.1.3.16]
  111144887: serine/threonine-protein phosphatase 2A 55 kDa regulatory subunit B delta isoform [K04354]
  111149174: protein phosphatase 2, regulatory subunit B, gamma [K04354]
  111154409: serine/threonine-protein phosphatase 2A 55 kDa regulatory subunit B alpha isoform isoform X1 [K04354]
  111156936: serine/threonine-protein phosphatase 2A 55 kDa regulatory subunit B beta isoform isoform X1 [K04354]
  111157635: cyclic AMP-dependent transcription factor ATF-4 [K04374]
  FOS (111148602): proto-oncogene protein c-fos [K04379]
  111141024: serine/threonine-protein phosphatase 2A catalytic subunit alpha isoform [K04382; EC 3.1.3.16]
  111144543: serine/threonine-protein phosphatase 2A catalytic subunit beta isoform [K04382; EC 3.1.3.16]
  111159444: beta-arrestin [K04439]
  111161165: beta-arrestin [K04439]
  111144860: mitogen-activated protein kinase 8 [K04440; EC 2.7.11.24]
  111154016: mitogen-activated protein kinase 10 isoform X1 [K04440; EC 2.7.11.24]
  111158897: mitogen-activated protein kinase 9 isoform X1 [K04440; EC 2.7.11.24]
  111152183: mitogen-activated protein kinase 14 isoform X1 [K04441; EC 2.7.11.24]
  111152267: mitogen-activated protein kinase 13 [K04441; EC 2.7.11.24]
  111157625: mitogen-activated protein kinase 11 isoform X1 [K04441; EC 2.7.11.24]
  111157628: mitogen-activated protein kinase 12 isoform X1 [K04441; EC 2.7.11.24]
  111142901: cyclic AMP-dependent transcription factor ATF-2 [K04450]
  111148765: RAC-alpha serine/threonine-protein kinase isoform X1 [K04456; EC 2.7.11.1]
  111150885: RAC-gamma serine/threonine-protein kinase isoform X1 [K04456; EC 2.7.11.1]
  111161374: RAC-beta serine/threonine-protein kinase [K04456; EC 2.7.11.1]
  111140840: calcium/calmodulin-dependent protein kinase type II subunit alpha [K04515; EC 2.7.11.17]
  111145432: calcium/calmodulin-dependent protein kinase type II subunit gamma isoform X1 [K04515; EC 2.7.11.17]
  111153485: calcium/calmodulin-dependent protein kinase type II subunit delta isoform X1 [K04515; EC 2.7.11.17]
  111156985: calcium/calmodulin-dependent protein kinase type II subunit beta [K04515; EC 2.7.11.17]
  111157367: guanine nucleotide-binding protein G(o) subunit alpha [K04534]
  111154601: guanine nucleotide-binding protein G(I)/G(S)/G(T) subunit beta-1 [K04536]
  111145586: guanine nucleotide-binding protein G(I)/G(S)/G(T) subunit beta-2 isoform X1 [K04537]
  111148588: guanine nucleotide-binding protein subunit beta-4 [K04538]
  GNB5 (111140421): guanine nucleotide-binding protein subunit beta-5 [K04539]
  111149566: guanine nucleotide-binding protein G(I)/G(S)/G(O) subunit gamma-3 [K04540]
  111160502: guanine nucleotide-binding protein G(I)/G(S)/G(O) subunit gamma-4 [K04541]
  111143000: guanine nucleotide-binding protein G(I)/G(S)/G(O) subunit gamma-5 [K04542]
  111161718: guanine nucleotide-binding protein G(I)/G(S)/G(O) subunit gamma-7 [K04543]
  111160835: guanine nucleotide-binding protein G(I)/G(S)/G(O) subunit gamma-8 [K04544]
  111145828: guanine nucleotide-binding protein G(I)/G(S)/G(O) subunit gamma-10 [K04545]
  111147333: guanine nucleotide-binding protein G(I)/G(S)/G(O) subunit gamma-11 [K04546]
  111156207: guanine nucleotide-binding protein G(I)/G(S)/G(O) subunit gamma-13 [K04547]
  111147281: guanine nucleotide-binding protein G(T) subunit gamma-T1 [K04548]
  111151818: guanine nucleotide-binding protein G(I)/G(S)/G(O) subunit gamma-T2 [K04549]
  GNAI3 (111143343): guanine nucleotide-binding protein G(k) subunit alpha [K04630]
  111143783: guanine nucleotide-binding protein G(i) subunit alpha-2 [K04630]
  111155312: guanine nucleotide-binding protein G(i) subunit alpha-1 [K04630]
  111141312: neuroendocrine secretory protein 55 [K04632]
  111141614: LOW QUALITY PROTEIN: guanine nucleotide-binding protein G(s) subunit alpha isoforms XLas [K04632]
  111142441: guanine nucleotide-binding protein G(olf) subunit alpha isoform X1 [K04633]
  111153498: guanine nucleotide-binding protein G(q) subunit alpha [K04634]
  111149777: voltage-gated sodium channel type I alpha [K04833]
  111145672: voltage-dependent calcium channel N type alpha-1B [K04849]
  111159674: voltage-dependent calcium channel L type alpha-1C [K04850]
  111143738: voltage-dependent calcium channel L type alpha-1D [K04851]
  ITPR1 (111144005): inositol 1,4,5-triphosphate receptor type 1 [K04958]
  ITPR2 (111159979): inositol 1,4,5-triphosphate receptor type 2 [K04959]
  ITPR3 (111152507): inositol 1,4,5-triphosphate receptor type 3 [K04960]
  KCNJ3 (111143157): G protein-activated inward rectifier potassium channel 1 [K04997]
  KCNJ5 (111153936): G protein-activated inward rectifier potassium channel 4 [K04999]
  KCNJ6 (111155756): G protein-activated inward rectifier potassium channel 2 [K05000]
  KCNJ9 (111139030): G protein-activated inward rectifier potassium channel 3 [K05002]
  111153448: sodium-dependent dopamine transporter [K05036]
  111140968: glutamate receptor 1 [K05197]
  111153762: glutamate receptor 2 [K05198]
  111157250: glutamate receptor 3 [K05199]
  111153760: glutamate receptor 4 [K05200]
  111156070: glutamate receptor ionotropic, NMDA 2A [K05209]
  111142166: glutamate receptor ionotropic, NMDA 2B [K05210]
  DRD5 (111149351): dopamine receptor D5 [K05840]
  111141432: 1-phosphatidylinositol 4,5-bisphosphate phosphodiesterase beta-1 [K05858; EC 3.1.4.11]
  111141620: 1-phosphatidylinositol 4,5-bisphosphate phosphodiesterase beta-4 isoform X1 [K05858; EC 3.1.4.11]
  111150005: 1-phosphatidylinositol 4,5-bisphosphate phosphodiesterase beta-3 isoform X1 [K05858; EC 3.1.4.11]
  111162302: 1-phosphatidylinositol 4,5-bisphosphate phosphodiesterase beta-2 isoform X1 [K05858; EC 3.1.4.11]
  111147575: cyclic AMP-responsive element-binding protein 1 [K05870]
  111139288: serine/threonine-protein phosphatase PP1-beta catalytic subunit [K06269; EC 3.1.3.16]
  111144767: LOW QUALITY PROTEIN: serine/threonine-protein phosphatase PP1-gamma catalytic subunit-like [K06269; EC 3.1.3.16]
  111149674: serine/threonine-protein phosphatase PP1-alpha catalytic subunit isoform X1 [K06269; EC 3.1.3.16]
  111156372: serine/threonine-protein phosphatase PP1-gamma catalytic subunit isoform X1 [K06269; EC 3.1.3.16]
  111159773: guanine nucleotide-binding protein G(I)/G(S)/G(T) subunit beta-3 [K07825]
  111159618: guanine nucleotide-binding protein G(I)/G(S)/G(O) subunit gamma-2 isoform X1 [K07826]
  111155044: adenylate cyclase type 5 [K08045; EC 4.6.1.1]
  111145222: synaptic vesicular amine transporter [K08155]
  111157071: chromaffin granule amine transporter [K08155]
  111139521: glycogen synthase kinase-3 alpha isoform X1 [K08822; EC 2.7.11.26]
  111147321: cyclic AMP-responsive element-binding protein 5 [K09047]
  111138943: cyclic AMP-responsive element-binding protein 3 [K09048]
  111146280: cyclic AMP-responsive element-binding protein 3 [K09048]
  111150050: cyclic AMP-responsive element-binding protein 3 [K09048]
  111151973: cyclic AMP-responsive element-binding protein 3 [K09048]
  111161856: cyclic AMP-responsive element-binding protein 3 [K09048]
  111152366: cyclic AMP-dependent transcription factor ATF-6 beta [K09049]
  111142050: kinesin heavy chain [K10396; EC 5.6.1.3]
  111155551: kinesin-1 heavy chain [K10396; EC 5.6.1.3]
  111160138: kinesin heavy chain isoform X1 [K10396; EC 5.6.1.3]
  PPP2R3A (111155025): serine/threonine-protein phosphatase 2A regulatory subunit B'' subunit alpha isoform X1 [K11583]
  111157091: serine/threonine-protein phosphatase 2A regulatory subunit B'' subunit beta [K11583]
  111159912: serine/threonine-protein phosphatase 2A regulatory subunit B'' subunit gamma isoform X1 [K11583]
  111147753: serine/threonine-protein phosphatase 2A 56 kDa regulatory subunit delta isoform isoform X1 [K11584]
  111148624: serine/threonine-protein phosphatase 2A 56 kDa regulatory subunit gamma isoform isoform X1 [K11584]
  111149986: serine/threonine-protein phosphatase 2A 56 kDa regulatory subunit beta isoform isoform X1 [K11584]
  111150668: serine/threonine-protein phosphatase 2A 56 kDa regulatory subunit alpha isoform [K11584]
  111160383: serine/threonine-protein phosphatase 2A 56 kDa regulatory subunit epsilon isoform isoform X1 [K11584]
  111145378: neuron-specific vesicular protein calcyon [K15493]
  111151628: protein phosphatase 1 regulatory subunit 1B [K15494]
  111162208: protein kinase C beta type isoform X1 [K19662; EC 2.7.11.13]
  111139613: protein kinase C gamma type [K19663; EC 2.7.11.13]

The pathway described above: Dopaminergic synapse - Enhydra lutris kenyoni (northern sea otter)
KEGG pathway elk04728
Class: Organismal Systems > Nervous system
